Organism: Populus trichocarpa
Source: MapMan bin assignment (PLAZA 5.0)

Genes assigned to this bin (3):
- LOC7471930 (thioredoxin H1)
- LOC7493932 (thioredoxin H-type 2)
- LOC7495515 (thioredoxin H-type)

MapMan bin: Protein modification > S-nitrosylation > protein-S-nitrosothiol reductase (TRX5)
Identifier: 18.7.2
Parent bin: Protein modification > S-nitrosylation
